Organism: Lactuca sativa
Source: MapMan bin assignment (PLAZA 5.0)

Subgroup 1 (1):
Lsat_1_v5_gn_5_51481

Regulatory kinase (2):
Lsat_1_v5_gn_1_125320 Lsat_1_v5_gn_7_16981

MapMan bin: Carbohydrate metabolism > gluconeogenesis > pyruvate orthophosphate dikinase activity
Identifier: 3.10.2
Parent bin: Carbohydrate metabolism > gluconeogenesis
Child terms with annotated genes: Carbohydrate metabolism > gluconeogenesis > pyruvate orthophosphate dikinase activity > pyruvate orthophosphate dikinase (1); Carbohydrate metabolism > gluconeogenesis > pyruvate orthophosphate dikinase activity > regulatory pyruvate orthophosphate dikinase kinase (2)
